cell > cycle > peptidylprolyl isomerase;RNA
Chlamydomonas reinhardtii, MapMan bin assignment (MapMan 3, JGI v5.5)

Parent bin: cell > cycle
Child terms with annotated genes: cell > cycle > peptidylprolyl isomerase;RNA > regulation of transcription (1)

cell > cycle > peptidylprolyl isomerase;RNA > regulation of transcription (1):
- CHLRE_16g671900v5 (uncharacterized protein)
